(S)-3-hydroxy-3-methylglutaryl-CoA degradation in Simplicispira metamorpha

Class: Metabolic intermediate metabolism. Proteins placed by automatic annotation (unreviewed entries).

Sub-pathway: acetoacetate from (S)-3-hydroxy-3-methylglutaryl-CoA
Step 1 of 1: hydroxymethylglutaryl-CoA lyase (EC 4.1.3.4). Genes: EV674_11944 (A0A4R2N625)
  (3S)-3-hydroxy-3-methylglutaryl-CoA = acetoacetate + acetyl-CoA [RHEA:24404]
